# Ipcef1
Organism: Mus musculus (translated from human by orthology)
Evidence: text mining, prediction, high-throughput screens or automatic expansion of pathway diagrams; not curated as such by hand
Identifier: Q5DU31
Protein name: Interactor protein for cytohesin exchange factors 1

Text-mined or predicted regulation:
1. Transcription factors without a cited paper, each regulates transcription of Ipcef1: Atf2, Bcl11a, Bmal1, Ebf1, Elf3, Gtf2b, Irf1, Irf4, Lhx2, Lyl1, Mef2c, Meis1, Myb, Ncoa3, Nr4a1, Rbpj, Runx1, Setdb1, Six2, Spib, Stat5a, Stat5b, Tbx21, Tcf3, Terf1, Tp73, Zfp217 [ReMap, DoRothEA confidence D]; Batf [ENCODE-proximal, ReMap, DoRothEA confidence D]; Cebpa, Stat1 [PAZAR, ReMap, DoRothEA confidence B]; Ctcf, Egr1, Esr1, Ets1, Foxa1, Gata3, Tal1, Tfap2c, Tp53 [PAZAR, DoRothEA confidence D]; Ep300, Nanog [ENCODE-distal]; Gata2 [HOCOMOCO, PAZAR, DoRothEA confidence C]; Hoxa9, Mef2a [JASPAR, ReMap, DoRothEA confidence C]; Jund [ENCODE-proximal]; Spi1 [ENCODE-proximal, JASPAR, PAZAR, ReMap, DoRothEA confidence B]